Organism: Chitiniphilus eburneus. Proteins placed by automatic annotation (unreviewed entries).

Sub-pathway: menaquinol from 1,4-dihydroxy-2-naphthoate
Step 2 of 2: demethylmenaquinone methyltransferase (EC 2.1.1.163); 2-methoxy-6-polyprenyl-1,4-benzoquinol methylase (EC 2.1.1.201). Genes: ubiE (FAZ21_11475, A0A4U0QB21)
  a 2-demethylmenaquinol + S-adenosyl-L-methionine = a menaquinol + S-adenosyl-L-homocysteine + H(+) [RHEA:42640]
  a 2-methoxy-6-(all-trans-polyprenyl)benzene-1,4-diol + S-adenosyl-L-methionine = a 5-methoxy-2-methyl-3-(all-trans-polyprenyl)benzene-1,4-diol + S-adenosyl-L-homocysteine + H(+) [RHEA:28286]

Pathway: menaquinone biosynthesis (quinol/quinone metabolism) in Chitiniphilus eburneus.
